# L484_009028 targets

Organism: Morus notabilis
Source: PlantRegMap
Method: promoter scan with the factor's binding motif, no further support

Genes with the motif in their promoter (110):
L484_012085, L484_007745, L484_004052, L484_011100, L484_011053, L484_019365, L484_015367, L484_011739, L484_000458, L484_000263, L484_025562, L484_009842, L484_007985, L484_024000, L484_012408, L484_006956, L484_004316, L484_001432, L484_021350, L484_002731, L484_014236, L484_025881, L484_011048, L484_010460, L484_024832,
L484_026774, L484_027018, L484_009196, L484_004083, L484_027092, L484_017820, L484_011393, L484_003115, L484_020055, L484_022275, L484_018611, L484_012945, L484_025089, L484_006974, L484_025378, L484_011270, L484_002951, L484_003549, L484_005383, L484_022285, L484_006730, L484_013174, L484_016495, L484_027969, L484_002954,
L484_010475, Boron, L484_004809, L484_010335, L484_008389, L484_022470, L484_012353, L484_011266, L484_005980, L484_018302, L484_000691, L484_012052, L484_005260, L484_024821, L484_016929, L484_004241, L484_018197, L484_003548, L484_017695, L484_023825, L484_024891, L484_006674, L484_026221, L484_011705, L484_004606,
L484_027081, L484_025337, L484_010580, L484_020601, L484_024695, L484_027733, L484_020889, L484_028069, L484_017703, L484_021000, L484_009299, L484_006975, L484_002357, L484_018035, L484_007655, L484_000061, L484_025646, L484_008603, L484_004439, L484_013396, L484_007481, L484_009165, L484_014323, L484_014859, L484_011652,
L484_012698, L484_017231, L484_013980, L484_025434, L484_013873, L484_011379, L484_007524, L484_017688, L484_006876, L484_013076
